One subsystem of 2740517.4 (emmamglass/ProbioticsAndWomensHealth), a genome-scale metabolic model of Pseudomonas urethralis: 5 reactions and 10 genes.
The model file names no subsystems; reactions are grouped by the subsystem or pathway that their identifiers have in BiGG, VMH, KEGG or MetaCyc, so a group may be only a fragment of its pathway.
The model names genes by KEGG entries, such as nao:Y958_07130. These are probably homologs, not this organism's own genes.

reaction | equation | compartment | EC | gene rule | PMID
3-hydroxy-5-methylhex-4-enoyl-CoA hydro-lyase | (2E)-5-Methylhexa-2,4-dienoyl-CoA + H2O <=> 3-Hydroxy-5-methylhex-4-enoyl-CoA | cytosol | 4.2.1.-, 4.2.1.17 | nao:Y958_07130 or anx:ACH33_09500 or panr:A7J50_3974 or ppg:PputGB1_1423 or ppg:PputGB1_1676 or ppj:RK21_03208 or ppf:Pput_1808 | -
3-hydroxy-5-methylhex-4-enoyl-CoA:NAD+ oxidoreductase | NAD + 3-Hydroxy-5-methylhex-4-enoyl-CoA <=> 5-Methyl-3-oxo-4-hexenoyl-CoA + NADH + H+ | cytosol | 1.1.1.35 | ppg:PputGB1_1676 | -
3-methylcrotonyl-CoA:acetyl-CoA C-acyltransferase | 5-Methyl-3-oxo-4-hexenoyl-CoA + CoA <=> Acetyl-CoA + Dimethylacryloyl-CoA | cytosol | 2.3.1.-, 2.3.1.16 | ppf:Pput_3605 | -
7-methyl-3-oxo-6-octenoyl-CoA:acetyl-CoA C-acyltransferase | 7-Methyl-3-oxo-6-octenoyl-CoA + CoA <=> 5-Methylhex-4-enoyl-CoA + Acetyl-CoA | cytosol | 2.3.1.-, 2.3.1.16 | ppf:Pput_3605 | -
3-Hydroxy-3-(4-Methylpent-3-En-1-Yl)Glutaryl-Coa Acetate-Lyase (7-Methyl-3-Oxooct-6-Enoyl-Coa-Forming) | 3-Hydroxy-3-(4-methylpent-3-en-1-yl)glutaryl-CoA <=> 7-Methyl-3-oxo-6-octenoyl-CoA + Acetate | cytosol | 4.1.3.26, 4.1.3.4 | por:APT59_14445 or ppw:PputW619_1943 | -

Genes: nao:Y958_07130, anx:ACH33_09500, panr:A7J50_3974, ppg:PputGB1_1423, ppg:PputGB1_1676, ppj:RK21_03208, ppf:Pput_1808, ppf:Pput_3605, por:APT59_14445, ppw:PputW619_1943

Subsystem: Geraniol degradation